Tetrahydrofolate interconversion in Rhizobium aethiopicum

Class: One-carbon metabolism. Proteins placed by automatic annotation (unreviewed entries).

Member: glycine hydroxymethyltransferase (EC 2.1.2.1); D-alanine 2-hydroxymethyltransferase (EC 2.1.2.7). Genes: glyA (GGD53_000419, A0A7W6MDR5)
  (6R)-5,10-methylene-5,6,7,8-tetrahydrofolate + glycine + H2O = (6S)-5,6,7,8-tetrahydrofolate + L-serine [RHEA:15481]
  (6R)-5,10-methylene-5,6,7,8-tetrahydrofolate + D-alanine + H2O = 2-methylserine + (6S)-5,6,7,8-tetrahydrofolate [RHEA:10064]
Member: methylenetetrahydrofolate reductase (NADH) (EC 1.5.1.54); methylenetetrahydrofolate reductase [NAD(P)H] (EC 1.5.1.20). Genes: GGD53_004900 (A0A7W6QBW8)
  (6S)-5-methyl-5,6,7,8-tetrahydrofolate + NAD(+) = (6R)-5,10-methylene-5,6,7,8-tetrahydrofolate + NADH + H(+) [RHEA:19821]
Member: formate--tetrahydrofolate ligase (EC 6.3.4.3). Genes: fhs (GGD53_000984, A0A7W6MDR3)
  (6S)-5,6,7,8-tetrahydrofolate + formate + ATP = (6R)-10-formyltetrahydrofolate + ADP + phosphate [RHEA:20221]
Member: methylenetetrahydrofolate dehydrogenase (NADP(+)) (EC 1.5.1.5); methenyltetrahydrofolate cyclohydrolase (EC 3.5.4.9). Genes: folD (GGD53_003116, A0A7W6MHW4)
  (6R)-5,10-methylene-5,6,7,8-tetrahydrofolate + NADP(+) = (6R)-5,10-methenyltetrahydrofolate + NADPH [RHEA:22812]
  (6R)-5,10-methenyltetrahydrofolate + H2O = (6R)-10-formyltetrahydrofolate + H(+) [RHEA:23700]
